UDP-N-acetyl-alpha-D-glucosamine biosynthesis in Entamoeba histolytica HM-1:IMSS

Class: Nucleotide-sugar biosynthesis. Proteins placed by automatic annotation (unreviewed entries).

Sub-pathway: N-acetyl-alpha-D-glucosamine 1-phosphate from alpha-D-glucosamine 6-phosphate (route I)
Step 1 of 2: glucosamine-phosphate N-acetyltransferase (EC 2.3.1.4). Genes: EHI_186340 (C4LVN5), EHI_198550 (C4LWQ1), EHI_080280 (C4M8Y3)
  D-glucosamine 6-phosphate + acetyl-CoA = N-acetyl-D-glucosamine 6-phosphate + CoA + H(+) [RHEA:10292]
